Organism: Ostreococcus tauri. Proteins placed by automatic annotation (unreviewed entries).

Other members. Genes: OT_ostta02g04470 (A0A090N4S2)

Pathway: IMP biosynthesis via salvage pathway (purine metabolism) in Ostreococcus tauri.
